One subsystem of Gut microbiome atlas model msp_1652, a genome-scale metabolic model of unclassified Intestinimonas (metagenomic species pangenome msp_1652): 17 reactions.
The model file names no subsystems; reactions are grouped by the subsystem or pathway that their identifiers have in BiGG, VMH, KEGG or MetaCyc, so a group may be only a fragment of its pathway.

1. N2-Acetyl-L-ornithine amidohydrolase, EC 3.5.1.14, 3.5.1.16
   H2O + N-Acetylornithine → Acetate + Ornithine  (cytosol)

2. L-Ornithine carboxy-lyase, EC 4.1.1.17
   Ornithine + H+ → CO2 + Putrescine  (cytosol)

3. putrescine:2-oxoglutarate aminotransferase, EC 2.6.1.29, 2.6.1.82
   2-Oxoglutarate + Putrescine ⇌ L-Glutamate + 4-Aminobutanal  (cytosol)

4. ATP:L-glutamate 5-phosphotransferase, EC 2.7.2.11
   ATP + L-Glutamate + H+ ⇌ ADP + L-Glutamyl 5-phosphate  (cytosol)

5. L-Glutamate-5-semialdehyde:NADP+ 5-oxidoreductase (phosphorylationg), EC 1.2.1.41
   NADP + Phosphate + L-Glutamate5-semialdehyde ⇌ NADPH + L-Glutamyl 5-phosphate  (cytosol)

6. Acetyl-CoA:L-glutamate N-acetyltransferase, EC 2.3.1.1
   Acetyl-CoA + L-Glutamate → CoA + H+ + N-Acetyl-L-glutamate  (cytosol)

7. N2-Acetyl-L-ornithine:L-glutamate N-acetyltransferase, EC 2.3.1.35
   L-Glutamate + N-Acetylornithine ⇌ Ornithine + N-Acetyl-L-glutamate  (cytosol)

8. Carbamoyl-phosphate:L-ornithine carbamoyltransferase, EC 2.1.3.3
   Ornithine + Carbamoylphosphate → Phosphate + 2 H+ + Citrulline  (cytosol)

9. ATP:N-acetyl-L-glutamate 5-phosphotransferase, EC 2.7.2.8
   ATP + H+ + N-Acetyl-L-glutamate ⇌ ADP + n-acetylglutamyl-phosphate  (cytosol)

10. N-Acetyl-L-glutamate-5-semialdehyde:NADP+ 5-oxidoreductase, EC 1.2.1.38
   NADP + Phosphate + 2-Acetamido-5-oxopentanoate ⇌ NADPH + n-acetylglutamyl-phosphate  (cytosol)

11. N2-Acetyl-L-ornithine:2-oxoglutarate aminotransferase, EC 2.6.1.11
   2-Oxoglutarate + N-Acetylornithine ⇌ L-Glutamate + 2-Acetamido-5-oxopentanoate  (cytosol)

12. L-Proline:NAD+ 5-oxidoreductase, EC 1.5.1.2
   NAD + L-Proline ⇌ NADH + H+ + 1-Pyrroline-5-carboxylate  (cytosol)

13. L-Proline:NADP+ 5-oxidoreductase, EC 1.5.1.2
   NADP + L-Proline ⇌ NADPH + H+ + 1-Pyrroline-5-carboxylate  (cytosol)

14. 4-Guanidinobutanamide amidohydrolase, EC 3.5.1.4
   H2O + 4-Guanidinobutanamide → NH3 + 4-Guanidinobutanoate  (cytosol)

15. trans-4-Hydroxy-L-proline:NAD+ 5-oxidoreductase, EC 1.5.1.2, 1.5.1.12
   NAD + trans-4-Hydroxy-L-proline ⇌ NADH + H+ + 3-Hydroxy-L-1-pyrroline-5-carboxylate  (cytosol)

16. trans-4-Hydroxy-L-proline:NADP+ 5-oxidoreductase, EC 1.5.1.2, 1.5.1.12
   NADP + trans-4-Hydroxy-L-proline ⇌ NADPH + H+ + 3-Hydroxy-L-1-pyrroline-5-carboxylate  (cytosol)

17. carbamoyl-phosphate:N2-acetyl-L-ornithine carbamoyltransferase, EC 2.1.3.9
   Carbamoylphosphate + N-Acetylornithine → Phosphate + 2 H+ + N-Acetyl-L-citrulline  (cytosol)

Subsystem: Arginine and proline metabolism